Organism: Aspergillus saccharolyticus JOP 1030-1. Proteins placed by automatic annotation (unreviewed entries).

Sub-pathway: UMP from uridine
Step 1 of 1: uridine/cytidine kinase (EC 2.7.1.48). Genes: BP01DRAFT_310714 (A0A318ZRF0)
  uridine + ATP = UMP + ADP + H(+) [RHEA:16825]
  cytidine + ATP = CMP + ADP + H(+) [RHEA:24674]

Pathway: UMP biosynthesis via salvage pathway (pyrimidine metabolism) in Aspergillus saccharolyticus JOP 1030-1.
